Ectoine biosynthesis in Corynebacterium haematomassiliense

Class: Amine and polyamine biosynthesis. Proteins placed by automatic annotation (unreviewed entries).

Sub-pathway: L-ectoine from L-aspartate 4-semialdehyde
Step 3 of 3: ectoine synthase (EC 4.2.1.108). Genes: H0193_11315 (A0A7W2ECU5)
  (2S)-4-acetamido-2-aminobutanoate = L-ectoine + H2O [RHEA:17281]
